RNA processing > organelle machinery > RNA modification > tRNA modification > GTPase (TrmE)
Beta vulgaris, MapMan bin assignment (PLAZA 5.0)

Identifier: 16.11.3.1.2
Parent bin: RNA processing > organelle machinery > RNA modification > tRNA modification

Genes assigned to this bin (1):
- EL10Ac1g01681
